IMP biosynthesis via de novo pathway in Streptomyces himalayensis subsp. aureolus

Class: Purine metabolism. Proteins placed by automatic annotation (unreviewed entries).

Sub-pathway: IMP from 5-formamido-1-(5-phospho-D-ribosyl)imidazole-4-carboxamide
Step 1 of 1: IMP cyclohydrolase (EC 3.5.4.10); phosphoribosylaminoimidazolecarboxamide formyltransferase (EC 2.1.2.3). Genes: purH (H1V43_08855, A0A7W2HF59)
  IMP + H2O = 5-formamido-1-(5-phospho-D-ribosyl)imidazole-4-carboxamide [RHEA:18445]
  (6R)-10-formyltetrahydrofolate + 5-amino-1-(5-phospho-beta-D-ribosyl)imidazole-4-carboxamide = 5-formamido-1-(5-phospho-D-ribosyl)imidazole-4-carboxamide + (6S)-5,6,7,8-tetrahydrofolate [RHEA:22192]

Sub-pathway: N(1)-(5-phospho-D-ribosyl)glycinamide from 5-phospho-alpha-D-ribose 1-diphosphate
Step 1 of 2: amidophosphoribosyltransferase (EC 2.4.2.14). Genes: purF (H1V43_32805, A0A7W2D759)
  5-phospho-beta-D-ribosylamine + L-glutamate + diphosphate = 5-phospho-alpha-D-ribose 1-diphosphate + L-glutamine + H2O [RHEA:14905]
Step 2 of 2: phosphoribosylamine--glycine ligase (EC 6.3.4.13). Genes: purD (H1V43_32870, A0A7W2HJN7)
  5-phospho-beta-D-ribosylamine + glycine + ATP = N(1)-(5-phospho-beta-D-ribosyl)glycinamide + ADP + phosphate + H(+) [RHEA:17453]

Sub-pathway: N(2)-formyl-N(1)-(5-phospho-D-ribosyl)glycinamide from N(1)-(5-phospho-D-ribosyl)glycinamide (10-formyl THF route)
Step 1 of 1: phosphoribosylglycinamide formyltransferase 1 (EC 2.1.2.2). Genes: purN (H1V43_08850, A0A7W2HF38)
  N(1)-(5-phospho-beta-D-ribosyl)glycinamide + (6R)-10-formyltetrahydrofolate = N(2)-formyl-N(1)-(5-phospho-beta-D-ribosyl)glycinamide + (6S)-5,6,7,8-tetrahydrofolate + H(+) [RHEA:15053]

Sub-pathway: 5-amino-1-(5-phospho-D-ribosyl)imidazole from N(2)-formyl-N(1)-(5-phospho-D-ribosyl)glycinamide
Step 1 of 2: phosphoribosylformylglycinamidine synthase (EC 6.3.5.3). Genes: purS (H1V43_32830, A0A7W2D7E6), purL (H1V43_32820, A0A7W2D7L9)
  N(2)-formyl-N(1)-(5-phospho-beta-D-ribosyl)glycinamide + L-glutamine + ATP + H2O = 2-formamido-N(1)-(5-O-phospho-beta-D-ribosyl)acetamidine + L-glutamate + ADP + phosphate + H(+) [RHEA:17129]
Step 1 of 2: phosphoribosylformylglycinamidine synthase (EC 6.3.5.3); glutaminase (EC 3.5.1.2). Genes: purQ (H1V43_32825, A0A7W2D7D9)
  N(2)-formyl-N(1)-(5-phospho-beta-D-ribosyl)glycinamide + L-glutamine + ATP + H2O = 2-formamido-N(1)-(5-O-phospho-beta-D-ribosyl)acetamidine + L-glutamate + ADP + phosphate + H(+) [RHEA:17129]
  L-glutamine + H2O = L-glutamate + NH4(+) [RHEA:15889]
Step 2 of 2: phosphoribosylformylglycinamidine cyclo-ligase (EC 6.3.3.1). Genes: purM (H1V43_32800, A0A7W2D763)
  2-formamido-N(1)-(5-O-phospho-beta-D-ribosyl)acetamidine + ATP = 5-amino-1-(5-phospho-beta-D-ribosyl)imidazole + ADP + phosphate + H(+) [RHEA:23032]

Sub-pathway: 5-amino-1-(5-phospho-D-ribosyl)imidazole-4-carboxylate from 5-amino-1-(5-phospho-D-ribosyl)imidazole (N5-CAIR route)
Step 1 of 2: 5-(carboxyamino)imidazole ribonucleotide synthase (EC 6.3.4.18). Genes: purK (H1V43_34695, A0A7W2D7T5)
  5-amino-1-(5-phospho-beta-D-ribosyl)imidazole + hydrogencarbonate + ATP = 5-carboxyamino-1-(5-phospho-D-ribosyl)imidazole + ADP + phosphate + 2 H(+) [RHEA:19317]
Step 2 of 2: 5-(carboxyamino)imidazole ribonucleotide mutase (EC 5.4.99.18). Genes: purE (H1V43_34690, A0A7W2D7T0)
  5-carboxyamino-1-(5-phospho-D-ribosyl)imidazole + H(+) = 5-amino-1-(5-phospho-D-ribosyl)imidazole-4-carboxylate [RHEA:13193]

Sub-pathway: 5-amino-1-(5-phospho-D-ribosyl)imidazole-4-carboxamide from 5-amino-1-(5-phospho-D-ribosyl)imidazole-4-carboxylate
Step 1 of 2: phosphoribosylaminoimidazolesuccinocarboxamide synthase (EC 6.3.2.6). Genes: purC (H1V43_32855, A0A7W2D7F3)
  5-amino-1-(5-phospho-D-ribosyl)imidazole-4-carboxylate + L-aspartate + ATP = (2S)-2-[5-amino-1-(5-phospho-beta-D-ribosyl)imidazole-4-carboxamido]succinate + ADP + phosphate + 2 H(+) [RHEA:22628]
Step 2 of 2: adenylosuccinate lyase (EC 4.3.2.2). Genes: H1V43_28425 (A0A7W2D5M1)
  N(6)-(1,2-dicarboxyethyl)-AMP = fumarate + AMP [RHEA:16853]
  (2S)-2-[5-amino-1-(5-phospho-beta-D-ribosyl)imidazole-4-carboxamido]succinate = 5-amino-1-(5-phospho-beta-D-ribosyl)imidazole-4-carboxamide + fumarate [RHEA:23920]

Sub-pathway: formate from 10-formyl-5,6,7,8-tetrahydrofolate
Step 1 of 1: formyltetrahydrofolate deformylase (EC 3.5.1.10). Genes: purU (H1V43_15690, A0A7W2D132), purU (H1V43_26955, A0A7W2D5E3)
  (6R)-10-formyltetrahydrofolate + H2O = (6S)-5,6,7,8-tetrahydrofolate + formate + H(+) [RHEA:19833]
